Organism: Spirodela polyrhiza
Source: MapMan bin assignment (MapMan store resource 545)

Genes assigned to this bin (6):
spipo22g0035700, spipo23g0023100, spipo22g0036400, spipo0g0102400, spipo0g0101100, spipo29g0020800

MapMan bin: Chromatin organisation > chromatin structure > DNA wrapping > histone (H2B)
Identifier: 12.1.1.2
Parent bin: Chromatin organisation > chromatin structure > DNA wrapping
